Staphylococcus aureus CFSAN064037

Carbohydrate-active enzymes of this genome, by CAZy family (locus or protein name [GenBank protein]).
Taxonomy ID: 1280
Lineage: cellular organisms; Bacteria; Bacillati; Bacillota; Bacilli; Caryophanales; Staphylococcaceae; Staphylococcus
Glycoside Hydrolases (GH) in 13 proteins; GlycosylTransferases (GT) in 21 proteins; Polysaccharide Lyases (PL) in 1 proteins; Carbohydrate Esterases (CE) in 2 proteins; Carbohydrate-Binding Modules (CBM) in 6 proteins

GH1
  C9J78_09155 [AVS03951.1]
  C9J78_05115 (LacG) [AVS03205.1]
GH13
  C9J78_10165 (TreC) [AVS04135.1]
  C9J78_01235 [AVS02530.1]
GH32
  C9J78_04250 [AVS03054.1]
GH73
  C9J78_02610 [AVS02790.1]
  C9J78_12880 [AVS04626.1]
  C9J78_07545 [AVS03661.1]
  C9J78_02920 [AVS02842.1]
  C9J78_05725 [AVS03321.1]
GH170
  C9J78_08770 [AVS04917.1]
GHnc
  C9J78_04590 [AVS03112.1]
  C9J78_07125 [AVS03580.1]
GT2
  C9J78_09100 [AVS03941.1]
  C9J78_11190 [AVS04304.1]
  C9J78_11520 [AVS04370.1]
  C9J78_07660 (PgaC) [AVS03682.1]
  C9J78_07095 [AVS03575.1]
GT4
  C9J78_00970 (BshA) [AVS02479.1]
  C9J78_12785 (fragment) [AVS04609.1]
  C9J78_08470 [AVS03826.1]
  C9J78_08625 [AVS03857.1]
  C9J78_10760 [AVS04225.1]
  C9J78_07565 (GtfA) [AVS03665.1]
  C9J78_10765 [AVS04226.1]
GT8
  C9J78_07560 (GtfB) [AVS03664.1]
GT26
  C9J78_11170 [AVS04300.1]
GT28
  C9J78_12675 [AVS04592.1]
  C9J78_00765 [AVS02439.1]
GT51
  C9J78_02365 [AVS02745.1]
  C9J78_03645 [AVS02941.1]
  C9J78_00930 [AVS02471.1]
GT119
  C9J78_13200 [AVS04688.1]
  C9J78_04525 [AVS03100.1]
PL8
  C9J78_05180 [AVS03216.1]
CE4
  C9J78_07670 (IcaB) [AVS03684.1]
CE9
  C9J78_11505 (NagA) [AVS04367.1]
CBM50
  C9J78_13930 [AVS04824.1]
  C9J78_01095 [AVS02502.1]
  C9J78_11825 [AVS04428.1]
  C9J78_08360 (SpA) [AVS03807.1]
CBM50+CBM50
  C9J78_11315 [AVS04329.1]
CBM50+CBM50+CBM50
  C9J78_10110 [AVS04125.1]